Organism: Verminephrobacter eiseniae EF01-2. Proteins placed by automatic annotation (unreviewed entries).

Member: mannonate dehydratase (EC 4.2.1.8). Genes: Veis_3561 (A1WNS2)
  D-mannonate = 2-dehydro-3-deoxy-D-gluconate + H2O [RHEA:20097]

Pathway: pentose and glucuronate interconversion (carbohydrate metabolism) in Verminephrobacter eiseniae EF01-2.
